EMBL GEMs Bacillus soli NBRC 102451: Pyrimidine metabolism
Organism: Bacillus soli NBRC 102451
4 reactions and 3 genes.
The model file names no subsystems; reactions are grouped by the subsystem or pathway that their identifiers have in BiGG, VMH, KEGG or MetaCyc, so a group may be only a fragment of its pathway.

reaction | equation | compartment | EC | gene rule | PMID
DCMPDA: DCMP deaminase | DCMP + H+ + H2O <-> DUMP + Ammonium | cytosol | 3.5.4.12 | WP_066064038.1 | -
PYNP1: Pyrimidine-nucleoside phosphorylase (cytosine) | Cytosine + Alpha-D-Ribose 1-phosphate -> Cytidine + Phosphate | cytosol | 2.4.2.2 | WP_066060813.1 | -
ITCY: ITP:cytidine 5'-phosphotransferase | Cytidine + ITP -> CMP + H+ + IDP | cytosol | 2.7.1.48 | WP_066063970.1 | -
URIK3: Uridine kinase (ITP:Uridine) | ITP + Uridine -> H+ + IDP + UMP | cytosol | 2.7.1.48 | WP_066063970.1 | -